Organism: Miscanthus sinensis
Source: MapMan bin assignment (PLAZA 5.0)

Genes assigned to this bin (199):
Misin01G001000, Misin01G047900, Misin01G063100, Misin01G064300, Misin01G080100, Misin01G144700, Misin01G144800, Misin01G263700, Misin01G315300, Misin01G341600, Misin01G362700, Misin01G370500, Misin02G032200, Misin02G061600, Misin02G062400, Misin02G074100, Misin02G115600, Misin02G115700, Misin02G129800, Misin02G139500, Misin02G258000, Misin02G303500, Misin02G345000, Misin02G360900, Misin03G030100,
Misin03G090400, Misin03G145800, Misin03G145900, Misin03G167600, Misin03G309200, Misin03G348200, Misin04G012600, Misin04G103000, Misin04G121800, Misin04G159500, Misin04G159600, Misin04G159700, Misin04G189100, Misin04G189300, Misin04G224400, Misin04G335900, Misin04G395900, Misin05G004600, Misin05G039300, Misin05G039400, Misin05G043000, Misin05G044100, Misin05G133400, Misin05G179500, Misin05G181000,
Misin05G204000, Misin05G204800, Misin05G223600, Misin05G245300, Misin05G247500, Misin05G257300, Misin05G266000, Misin05G314300, Misin05G318500, Misin05G318700, Misin05G318800, Misin05G318900, Misin05G341800, Misin06G033600, Misin06G033700, Misin06G035300, Misin06G118100, Misin06G173600, Misin06G176500, Misin06G194000, Misin06G201700, Misin06G223300, Misin06G257000, Misin06G263000, Misin06G304500,
Misin06G304600, Misin06G304700, Misin06G304800, Misin06G304900, Misin06G308400, Misin06G319700, Misin07G063600, Misin07G113800, Misin07G139300, Misin07G156800, Misin07G221700, Misin07G320900, Misin07G336100, Misin07G427800, Misin07G453800, Misin07G454800, Misin07G514500, Misin08G064100, Misin08G113400, Misin08G130600, Misin08G223600, Misin08G295700, Misin09G094400, Misin09G124800, Misin09G168300,
Misin09G168400, Misin10G075100, Misin10G075200, Misin10G090500, Misin10G147700, Misin10G168900, Misin11G033500, Misin11G109800, Misin11G161900, Misin11G172000, Misin11G177600, Misin12G114700, Misin12G168300, Misin12G221100, Misin12G224200, Misin13G053300, Misin13G053800, Misin13G065100, Misin13G077200, Misin14G000600, Misin14G044100, Misin14G044300, Misin14G044400, Misin14G044700, Misin14G044900,
Misin14G045000, Misin14G045100, Misin14G055800, Misin14G094800, Misin14G145800, Misin15G021700, Misin15G022300, Misin15G022400, Misin15G022600, Misin15G022700, Misin15G059000, Misin15G117000, Misin15G165100, Misin15G207300, Misin16G028000, Misin16G048900, Misin16G081700, Misin16G101800, Misin16G105500, Misin16G172200, Misin16G174700, Misin16G203800, Misin16G214500, Misin16G230900, Misin16G238000,
Misin16G240400, Misin16G248100, Misin17G038700, Misin17G083500, Misin17G109300, Misin17G113800, Misin17G171600, Misin17G174100, Misin17G209900, Misin17G216300, Misin17G243200, Misin17G243900, Misin17G248100, Misin17G257600, Misin17G258100, Misin18G036700, Misin18G048700, Misin18G150100, Misin18G152000, Misin18G207000, Misin19G033600, Misin19G046600, Misin19G148800, Misin19G148900, Misin19G200400,
MisinT004600, MisinT027200, MisinT027300, MisinT027400, MisinT027800, MisinT027900, MisinT029600, MisinT034500, MisinT157300, MisinT210400, MisinT210500, MisinT210700, MisinT210800, MisinT279900, MisinT280000, MisinT280100, MisinT280300, MisinT287000, MisinT297000, MisinT297100, MisinT354900, MisinT374300, MisinT435000, MisinT512900

MapMan bin: RNA biosynthesis > transcriptional regulation > WRKY transcription factor activity > transcription factor (WRKY)
Identifier: 15.5.22.1
Parent bin: RNA biosynthesis > transcriptional regulation > WRKY transcription factor activity
